RNA biosynthesis > transcriptional regulation > NF-Y transcription factor complex > component NF-YA
Populus trichocarpa, MapMan bin assignment (PLAZA 5.0)

Identifier: 15.5.49.1
Parent bin: RNA biosynthesis > transcriptional regulation > NF-Y transcription factor complex

Genes assigned to this bin (11):
- LOC18103293 (nuclear transcription factor Y subunit A-7)
- LOC7467333 (nuclear transcription factor Y subunit A-7)
- LOC7467369 (nuclear transcription factor Y subunit A-1)
- LOC7469937 (nuclear transcription factor Y subunit A-10)
- LOC7479478 (nuclear transcription factor Y subunit A-10)
- LOC7480078 (nuclear transcription factor Y subunit A-1)
- LOC7484033 (nuclear transcription factor Y subunit A-1)
- LOC7484645 (nuclear transcription factor Y subunit A-4)
- LOC7487567 (nuclear transcription factor Y subunit A-7)
- LOC7490523 (nuclear transcription factor Y subunit A-3)
- LOC7496142 (nuclear transcription factor Y subunit A-10)
